Fatty acid beta-oxidation in Egretta garzetta

Class: Lipid metabolism. Proteins placed by automatic annotation (unreviewed entries).

Member: carnitine O-palmitoyltransferase (EC 2.3.1.21). Genes: Z169_15722 (A0A091IN03)
  (R)-carnitine + hexadecanoyl-CoA = O-hexadecanoyl-(R)-carnitine + CoA [RHEA:12661]
Member: carnitine O-palmitoyltransferase (EC 2.3.1.21); carnitine O-octanoyltransferase (EC 2.3.1.137). Genes: Z169_15155 (A0A091JLZ8)
  (R)-carnitine + hexadecanoyl-CoA = O-hexadecanoyl-(R)-carnitine + CoA [RHEA:12661]
  octanoyl-CoA + (R)-carnitine = O-octanoyl-(R)-carnitine + CoA [RHEA:17177]
  4,8-dimethylnonanoyl-CoA + (R)-carnitine = O-4,8-dimethylnonanoyl-(R)-carnitine + CoA [RHEA:44860]
  eicosanoyl-CoA + (R)-carnitine = O-eicosanoyl-(R)-carnitine + CoA [RHEA:44844]
  (5Z)-tetradecenoyl-CoA + (R)-carnitine = O-(5Z)-tetradecenoyl-(R)-carnitine + CoA [RHEA:44852]
  (R)-carnitine + (9Z)-octadecenoyl-CoA = O-(9Z)-octadecenoyl-(R)-carnitine + CoA [RHEA:44856]
  tetradecanoyl-CoA + (R)-carnitine = O-tetradecanoyl-(R)-carnitine + CoA [RHEA:44832]
  decanoyl-CoA + (R)-carnitine = O-decanoyl-(R)-carnitine + CoA [RHEA:44828]
  (R)-carnitine + octadecanoyl-CoA = O-octadecanoyl-(R)-carnitine + CoA [RHEA:44840]
  dodecanoyl-CoA + (R)-carnitine = O-dodecanoyl-R-carnitine + CoA [RHEA:40279]
  (9Z)-tetradecenoyl-CoA + (R)-carnitine = O-(9Z)-tetradecenoyl-(R)-carnitine + CoA [RHEA:44848]
Member: carnitine O-octanoyltransferase (EC 2.3.1.137). Genes: Z169_07188 (A0A091JD12)
  octanoyl-CoA + (R)-carnitine = O-octanoyl-(R)-carnitine + CoA [RHEA:17177]
  4,8-dimethylnonanoyl-CoA + (R)-carnitine = O-4,8-dimethylnonanoyl-(R)-carnitine + CoA [RHEA:44860]
Member. Genes: Z169_12217 (A0A091IQQ0)
  (3S)-hydroxyhexadecanoyl-CoA + NAD(+) = 3-oxohexadecanoyl-CoA + NADH + H(+) [RHEA:31159]
  (3S)-hydroxydecanoyl-CoA + NAD(+) = 3-oxodecanoyl-CoA + NADH + H(+) [RHEA:31187]
  (3S)-hydroxyhexadecanoyl-CoA = (2E)-hexadecenoyl-CoA + H2O [RHEA:31163]
Other members. Genes: Z169_06276 (A0A091IUV1)
